# Nucleocytoplasmic transport - Thermococcus aggregans
KEGG pathway tagg03013
Organism: Thermococcus aggregans (Prokaryotes > Archaea > Methanobacteriota > Thermococcus)
Derived from the reference map by orthology, which does not show that the pathway is active here.
Only part of this genome's gene assignments is listed here.
Class: Genetic Information Processing > Translation

Genes
  tuf (NF865_04895): elongation factor 1-alpha [K03231]
